Glycolysis / Gluconeogenesis in unclassified Ruminococcus (metagenomic species pangenome msp_2006)
Subsystem of Gut microbiome atlas model msp_2006, a genome-scale metabolic model of unclassified Ruminococcus (metagenomic species pangenome msp_2006). It holds 17 reactions.
The model file names no subsystems; reactions are grouped by the subsystem or pathway that their identifiers have in BiGG, VMH, KEGG or MetaCyc, so a group may be only a fragment of its pathway.

1. Acetate:CoA ligase (AMP-forming) (rxn00175), EC 6.2.1.1
   ATP + CoA + Acetate + H+ => PPi + AMP + Acetyl-CoA  (cytosol)

2. 2-Phospho-D-glycerate hydro-lyase (rxn00459), EC 4.2.1.11
   2-Phospho-D-glycerate <=> H2O + Phosphoenolpyruvate  (cytosol)

3. ATP:pyruvate O2-phosphotransferase (rxn00148), EC 2.7.1.40
   ADP + Phosphoenolpyruvate => ATP + Pyruvate  (cytosol)

4. pyruvate:thiamin diphosphate acetaldehydetransferase (rxn00011), EC 1.2.4.1, 2.2.1.6, 4.1.1.1
   Pyruvate + TPP + H+ => CO2 + 2-Hydroxyethyl-ThPP  (cytosol)

5. (S)-Lactate:NAD+ oxidoreductase (rxn00499), EC 1.1.1.27
   NADH + Pyruvate + H+ => NAD + L-Lactate  (cytosol)

6. Ethanol:NAD+ oxidoreductase (rxn00543), EC 1.1.1.1, 1.1.1.71
   NAD + Ethanol <=> NADH + H+ + Acetaldehyde  (cytosol)

7. D-Glyceraldehyde-3-phosphate ketol-isomerase (rxn00747), EC 5.3.1.1
   Glyceraldehyde3-phosphate <=> Glycerone-phosphate  (cytosol)

8. D-Glyceraldehyde-3-phosphate:NAD+ oxidoreductase(phosphorylating) (rxn00781), EC 1.2.1.12, 1.2.1.13, 1.2.1.59
   NAD + Phosphate + Glyceraldehyde3-phosphate <=> NADH + 1,3-Bisphospho-D-glycerate  (cytosol)

9. ATP:3-phospho-D-glycerate 1-phosphotransferase (rxn01100), EC 2.7.2.3
   ADP + 1,3-Bisphospho-D-glycerate => ATP + H+ + 3-Phosphoglycerate  (cytosol)

10. 2-Phospho-D-glycerate 2,3-phosphomutase (rxn01106), EC 5.4.2.1, 5.4.2.4
   2-Phospho-D-glycerate <=> 3-Phosphoglycerate  (cytosol)

11. alpha-D-Glucose 1-epimerase (rxn01171), EC 5.1.3.3
   D-Glucose <=> beta-D-Glucose  (cytosol)

12. ATP:D-glucose 6-phosphotransferase (rxn01169), EC 2.7.1.1, 2.7.1.2
   ATP + beta-D-Glucose => ADP + beta-D-Glucose 6-phosphate  (cytosol)

13. alpha-D-Glucose 6-phosphate ketol-isomerase (rxn01977), EC 5.1.3.15, 5.3.1.9
   D-glucose-6-phosphate <=> beta-D-Glucose 6-phosphate  (cytosol)

14. beta-D-Glucose 6-phosphate ketol-isomerase (rxn02380), EC 5.3.1.9
   beta-D-Glucose 6-phosphate <=> D-fructose-6-phosphate  (cytosol)

15. Protein-N(pai)-phosphohistidine:sugar N(pai)-phosphotransferase (rxn06231), EC 2.7.1.69
   D-Glucose + H+ + Protein N-pros-phosphohistidine => D-glucose-6-phosphate + Protein histidine  (cytosol)

16. Protein-N(pai)-phosphohistidine:sugar N(pai)-phosphotransferase (rxn06678), EC 2.7.1.69
   H+ + Salicin + Protein N-pros-phosphohistidine => Salicin-6P + Protein histidine  (cytosol)

17. Protein-N(pai)-phosphohistidine:sugar N(pai)-phosphotransferase (rxn06860), EC 2.7.1.69
   H+ + Ursin + Protein N-pros-phosphohistidine => Arbutin-6P + Protein histidine  (cytosol)